MapMan bin: Cell wall organisation > cell wall hydroxycinnamic acids > hydroxycinnamaldehyde dehydrogenase
Species: Arabidopsis thaliana
Database: MapMan bin assignment (MapMan store resource 532)
Identifier: 21.5.1
Parent bin: Cell wall organisation > cell wall hydroxycinnamic acids

Genes assigned to this bin (1):
- ALDH2C4 (aldehyde dehydrogenase 2C4)
